1,6-anhydro-N-acetylmuramate degradation in Budvicia aquatica

Class: Amino-sugar metabolism. Proteins placed by automatic annotation (unreviewed entries).

Member: anhydro-N-acetylmuramic acid kinase (EC 2.7.1.170). Genes: anmK (CRN84_16065, A0A2C6DPL7)
  1,6-anhydro-N-acetyl-beta-muramate + ATP + H2O = N-acetyl-D-muramate 6-phosphate + ADP + H(+) [RHEA:24952]
Member: N-acetylmuramic acid 6-phosphate etherase (EC 4.2.1.126). Genes: murQ (CRN84_17420, A0A2C6DRA6), murQ (CRN84_24685, A0A2C6DUY4)
  N-acetyl-D-muramate 6-phosphate + H2O = N-acetyl-D-glucosamine 6-phosphate + (R)-lactate [RHEA:26410]
